# Ubiquitin mediated proteolysis - Vidua chalybeata (village indigobird)
KEGG pathway vcha04120
Organism: Vidua chalybeata (village indigobird) (Eukaryotes > Animals > Birds > Passeriformes)
Derived from the reference map by orthology, which does not show that the pathway is active here.
Only part of this genome's gene assignments is listed here.
Class: Genetic Information Processing > Folding, sorting and degradation

Genes
  UBE2R2 (128781879): ubiquitin-conjugating enzyme E2 R [K02207; EC 2.3.2.23]
  128783009: ubiquitin-conjugating enzyme E2 R [K02207; EC 2.3.2.23]
  CDC34 (128800438): ubiquitin-conjugating enzyme E2 R [K02207; EC 2.3.2.23]
  UBA52 (128800741): ubiquitin-large subunit ribosomal protein L40e [K02927]
  RPS27A (128785733): ubiquitin-small subunit ribosomal protein S27Ae [K02977]
  SKP1 (128795585): S-phase kinase-associated protein 1 [K03094]
  TRAF6 (128789782): TNF receptor-associated factor 6 [K03175; EC 2.3.2.27]
  UBA1 (128801895): ubiquitin-activating enzyme E1 [K03178; EC 6.2.1.45]
  CUL1 (128785429): cullin 1 [K03347]
  ANAPC1 (128785711): anaphase-promoting complex subunit 1 [K03348]
  ANAPC2 (128798430): anaphase-promoting complex subunit 2 [K03349]
  CDC27 (128800105): anaphase-promoting complex subunit 3 [K03350]
  ANAPC5 (128797333): anaphase-promoting complex subunit 5 [K03352]
  CDC16 (128784322): anaphase-promoting complex subunit 6 [K03353]
  ANAPC7 (128797425): anaphase-promoting complex subunit 7 [K03354]
  ANAPC10 (128787162): anaphase-promoting complex subunit 10 [K03357]
  ANAPC11 (128797773): anaphase-promoting complex subunit 11 [K03358]
  CDC26 (128798620): anaphase-promoting complex subunit 12 [K03359]
  BTRC (128791720): F-box and WD-40 domain protein 1/11 [K03362]
  FBXW11 (128795605): F-box and WD-40 domain protein 1/11 [K03362]
  CDC20 (128792531): cell division cycle 20, cofactor of APC complex [K03363]
  RBX1 (128787773): E3 ubiquitin-protein ligase RBX1 [K03868; EC 2.3.2.32]
  CUL3 (128792827): cullin 3 [K03869]
  VHL (128794291): von Hippel-Lindau disease tumor supressor [K03871]
  ELOC (128787337): elongin-C [K03872]
  SIAH1 (128793535): E3 ubiquitin-protein ligase SIAH1 [K04506; EC 2.3.2.27]
  UBE2L6 (128790222): ubiquitin-conjugating enzyme E2 L3 [K04552; EC 2.3.2.23]
  UBE2L3 (128797020): ubiquitin-conjugating enzyme E2 L3 [K04552; EC 2.3.2.23]
  UBE2J2 (128798884): ubiquitin-conjugating enzyme E2 J2 [K04554; EC 2.3.2.23]
  UBE2K (128786644): ubiquitin-conjugating enzyme (huntingtin interacting protein 2) [K04649; EC 2.3.2.23]
  SOCS1 (128796390): suppressor of cytokine signaling 1 [K04694]
  SOCS3 (128797862): suppressor of cytokine signaling 3 [K04696]
  PIAS1 (128794472): E3 SUMO-protein ligase PIAS1 [K04706; EC 2.3.2.-]
  CBL (128799164): E3 ubiquitin-protein ligase CBL [K04707; EC 2.3.2.27]
  XIAP (128795245): E3 ubiquitin-protein ligase XIAP [K04725; EC 2.3.2.27]
  WWP2 (128793654): NEDD4-like E3 ubiquitin-protein ligase WWP2 [K05630; EC 2.3.2.26]
  ITCH (128796771): E3 ubiquitin-protein ligase Itchy [K05632; EC 2.3.2.26]
  MDM2 (128787957): E3 ubiquitin-protein ligase Mdm2 [K06643; EC 2.3.2.27]
  UBE2D3 (128786767): ubiquitin-conjugating enzyme E2 D [K06689; EC 2.3.2.23]
  UBE2D1 (128791396): ubiquitin-conjugating enzyme E2 D [K06689; EC 2.3.2.23]
  UBE2D2 (128795465): ubiquitin-conjugating enzyme E2 D [K06689; EC 2.3.2.23]
  MID1 (128784667): midline 1 [K08285; EC 2.3.2.27]
  UBC (128797259): ubiquitin B/C [K08770]
  UBB (128798019): ubiquitin B/C [K08770]
  STUB1 (128796170): STIP1 homology and U-box containing protein 1 [K09561; EC 2.3.2.27]
  128798861: F-box protein 2 [K10099]
  COP1 (128792344): E3 ubiquitin-protein ligase RFWD2 [K10143; EC 2.3.2.27]
  FBXW7 (128787322): F-box and WD-40 domain protein 7 [K10260]
  128802237: F-box and WD-40 domain protein 7 [K10260]
  FBXW8 (128797090): F-box and WD-40 domain protein 8 [K10264]
  DET1 (128794478): de-etiolated-1 [K10571]
  UBE2G1 (128798040): ubiquitin-conjugating enzyme E2 G1 [K10575; EC 2.3.2.23]
  UBE2H (128788910): ubiquitin-conjugating enzyme E2 H [K10576; EC 2.3.2.23]
  UBE2I (128796055): ubiquitin-conjugating enzyme E2 I [K10577]
  UBE2M (128802180): ubiquitin-conjugating enzyme E2 M [K10579; EC 2.3.2.34]
  UBE2N (128788063): ubiquitin-conjugating enzyme E2 N [K10580; EC 2.3.2.23]
  UBE2Z (128800169): ubiquitin-conjugating enzyme E2 Z [K10585; EC 2.3.2.23]
  BIRC6 (128786519): baculoviral IAP repeat-containing protein 6 (apollon) [K10586; EC 2.3.2.23]
  UBE3B (128797016): ubiquitin-protein ligase E3 B [K10588; EC 2.3.2.26]
  UBE3C (128788120): ubiquitin-protein ligase E3 C [K10589; EC 2.3.2.26]
  TRIP12 (128792873): E3 ubiquitin-protein ligase TRIP12 [K10590; EC 2.3.2.26]
  UBR5 (128793615): E3 ubiquitin-protein ligase EDD1 [K10593; EC 2.3.2.26]
  HERC2 (128783135): E3 ubiquitin-protein ligase HERC2 [K10595; EC 2.3.2.26]
  UBE4B (128798852): ubiquitin conjugation factor E4 B [K10597; EC 2.3.2.27]
  PRPF19 (128789981): pre-mRNA-processing factor 19 [K10599; EC 2.3.2.27]
  SYVN1 (128801889): E3 ubiquitin-protein ligase synoviolin [K10601; EC 2.3.2.27]
  MGRN1 (128796103): E3 ubiquitin-protein ligase MGRN1 [K10604; EC 2.3.2.27]
  FANCL (128785609): E3 ubiquitin-protein ligase FANCL [K10606; EC 2.3.2.27]
  TRIM32 (128798410): tripartite motif-containing protein 32 [K10607; EC 2.3.2.27]
  TRIM37 (128797980): tripartite motif-containing protein 37 [K10608; EC 2.3.2.27]
  CUL4A (128784193): cullin 4 [K10609]
  CUL4B (128795147): cullin 4 [K10609]
  DDB1 (128790013): DNA damage-binding protein 1 [K10610]
  UBA3 (128794248): NEDD8-activating enzyme E1 [K10686; EC 6.2.1.64]
  ANAPC13 (128793130): anaphase-promoting complex subunit 13 [K12456]
  NEDD4L (128782431): E3 ubiquitin-protein ligase NEDD4-like [K13305; EC 2.3.2.26]
  128783552: baculoviral IAP repeat-containing protein 2/3 [K16060]
  BIRC7 (128796798): baculoviral IAP repeat-containing protein 7/8 [K16061]
  PIAS2 (128782043): E3 SUMO-protein ligase PIAS2 [K16063; EC 2.3.2.-]
  PIAS4 (128800687): E3 SUMO-protein ligase PIAS4 [K16065; EC 2.3.2.27]
  ANAPC15 (128802550): anaphase-promoting complex subunit 15 [K25228]
  ANAPC16 (128791143): anaphase-promoting complex subunit 16 [K25229]
